Propanoate degradation in Magnetospirillum moscoviense

Class: Organic acid metabolism. Proteins placed by automatic annotation (unreviewed entries).

Member: aconitate hydratase (EC 4.2.1.3); 2-methylisocitrate dehydratase (EC 4.2.1.99). Genes: A6A05_14100 (A0A178MMN3)
  citrate = D-threo-isocitrate [RHEA:10336]
  (2S,3R)-3-hydroxybutane-1,2,3-tricarboxylate = 2-methyl-cis-aconitate + H2O [RHEA:17941]
